Upstream protein: Atg14
Organism: Mus musculus (translated from human by orthology)
Modification: phosphorylation
Evidence: text mining, prediction, high-throughput screens or automatic expansion of pathway diagrams; not curated as such by hand; the effect may be indirect
Protein name: Beclin 1-associated autophagy-related key regulator

Proteins and sites reported downstream:
Becn1: Ser88 [REACH, Sparser; PMID 30767700]; Ser91 [REACH; PMID 26108642]